Urea cycle in Nyctereutes procyonoides

Class: Nitrogen metabolism. Proteins placed by automatic annotation (unreviewed entries).

Sub-pathway: L-citrulline from L-ornithine and carbamoyl phosphate
Step 1 of 1: ornithine carbamoyltransferase (EC 2.1.3.3). Genes: NYPRO_LOCUS14756 (A0A811Z3B0)
  carbamoyl phosphate + L-ornithine = L-citrulline + phosphate + H(+) [RHEA:19513]

Sub-pathway: (N(omega)-L-arginino)succinate from L-aspartate and L-citrulline
Step 1 of 1: argininosuccinate synthase (EC 6.3.4.5). Genes: NYPRO_LOCUS1185 (A0A811Y2M3)
  L-citrulline + L-aspartate + ATP = 2-(N(omega)-L-arginino)succinate + AMP + diphosphate + H(+) [RHEA:10932]

Sub-pathway: L-arginine and fumarate from (N(omega)-L-arginino)succinate
Step 1 of 1: argininosuccinate lyase (EC 4.3.2.1). Genes: NYPRO_LOCUS16883 (A0A811Z5Z4)
  2-(N(omega)-L-arginino)succinate = fumarate + L-arginine [RHEA:24020]

Sub-pathway: L-ornithine and urea from L-arginine
Step 1 of 1: arginase (EC 3.5.3.1). Genes: NYPRO_LOCUS10356 (A0A811YLF8), NYPRO_LOCUS21600 (A0A811ZJB9)
  L-arginine + H2O = urea + L-ornithine [RHEA:20569]
